Dimethylallyl diphosphate biosynthesis in Malassezia pachydermatis

Class: Isoprenoid biosynthesis. Proteins placed by automatic annotation (unreviewed entries).

Sub-pathway: dimethylallyl diphosphate from isopentenyl diphosphate
Step 1 of 1: isopentenyl-diphosphate Delta-isomerase (EC 5.3.3.2). Genes: Malapachy_3602 (A0A0N0RSS4)
  isopentenyl diphosphate = dimethylallyl diphosphate [RHEA:23284]
